# autoimmune polyendocrine syndrome type 2

Organism: Mus musculus
Source: Rat Genome Database disease ontology annotations
Evidence codes: ISO sequence orthology

An autoimmune polyendocrine syndrome that is characterized by abnormal functioning of the immune system that causes auto-reactivity against endocrine organs. It is more heterogeneous and has not been linked to one gene.

Genes annotated directly (3):
- H2-Aa (histocompatibility 2, class II antigen A, alpha): susceptibility, ISO PMID:21388354
- H2-Ab1 (histocompatibility 2, class II antigen A, beta 1): susceptibility, ISO PMID:21388354
- H2-Eb1 (histocompatibility 2, class II antigen E beta): susceptibility, ISO PMID:21388354

Identifier: DOID:0050168
Synonyms: APS2; autoimmune polyendocrine syndrome type II; autoimmune polyglandular syndrome type II; multiple endocrine deficiency syndrome, type 2; polyglandular autoimmune syndrome, type 2; polyglandular deficiency syndrome, type 2
Parent terms: is a autoimmune polyendocrine syndrome
